MapMan bin: Lipid metabolism > fatty acid biosynthesis > plastidial fatty acid synthase (ptFAS) system > enoyl-ACP reductase (ER)
Species: Ceratophyllum demersum
Database: MapMan bin assignment (PLAZA 5.0)
Identifier: 5.1.4.5
Parent bin: Lipid metabolism > fatty acid biosynthesis > plastidial fatty acid synthase (ptFAS) system

Genes assigned to this bin (2):
- CDE10G0871
- CDE10G1276
